L-leucine biosynthesis in Dyadobacter frigoris

Class: Amino-acid biosynthesis. Proteins placed by automatic annotation (unreviewed entries).

Sub-pathway: L-leucine from 3-methyl-2-oxobutanoate
Step 2 of 4: 3-isopropylmalate dehydratase (EC 4.2.1.33). Genes: leuC (FDK13_16790, A0A4U6D4I0), leuD (FDK13_16800, A0A4U6D525)
  (2R,3S)-3-isopropylmalate = (2S)-2-isopropylmalate [RHEA:32287]
Step 3 of 4: 3-isopropylmalate dehydrogenase (EC 1.1.1.85). Genes: leuB (FDK13_16810, A0A4U6D232)
  (2R,3S)-3-isopropylmalate + NAD(+) = 4-methyl-2-oxopentanoate + CO2 + NADH [RHEA:32271]
Step 4 of 4: branched-chain-amino-acid transaminase (EC 2.6.1.42). Genes: FDK13_03465 (A0A4U6DHT2)
  L-isoleucine + 2-oxoglutarate = (S)-3-methyl-2-oxopentanoate + L-glutamate [RHEA:24801]
  L-valine + 2-oxoglutarate = 3-methyl-2-oxobutanoate + L-glutamate [RHEA:24813]
  L-leucine + 2-oxoglutarate = 4-methyl-2-oxopentanoate + L-glutamate [RHEA:18321]
